Organism: Sediminitomix flava. Proteins placed by automatic annotation (unreviewed entries).

Sub-pathway: L-homocysteine from S-adenosyl-L-homocysteine
Step 1 of 1: adenosylhomocysteinase (EC 3.13.2.1). Genes: ahcY (BC781_1011390, A0A315ZI60)
  S-adenosyl-L-homocysteine + H2O = L-homocysteine + adenosine [RHEA:21708]

Pathway: L-homocysteine biosynthesis (amino-acid biosynthesis) in Sediminitomix flava.
